Organism: Glycine max
Source: MapMan bin assignment (MapMan store resource 533)

Genes assigned to this bin (2):
- LOC100800532 (pentatricopeptide repeat-containing protein At2g37230)
- LOC100784587 (pentatricopeptide repeat-containing protein At2g37230)

MapMan bin: Protein biosynthesis > organelle machinery > mitochondrial ribosome biogenesis > large ribosomal subunit proteome > component mL102
Identifier: 17.6.1.2.38
Parent bin: Protein biosynthesis > organelle machinery > mitochondrial ribosome biogenesis > large ribosomal subunit proteome
